Pathway: Vancomycin resistance - Burkholderia sp. YI23
KEGG pathway byi01502
Organism: Burkholderia sp. YI23 (Prokaryotes > Bacteria > Betaproteobacteria > Burkholderia)
Projected from a reference pathway through KEGG orthologs, so not all of it need apply to this organism.
Class: Human Diseases > Drug resistance: antimicrobial

Vancomycin (VCM) is a glycopeptide antibiotic agent that inhibits the synthesis of peptidolgycan in the production of bacterial cell walls. It is active in most Gram-positive bacteria and acts by binding to the D-Ala-D-Ala C-terminus of pentapeptide, thus blocking the addition of subunits to the peptidoglycan backbone. The resistance to VCM was first described among enterococci in the late 1980s in Europe. Subsequently, vancomycin-resistant enteococci (VRE) have been observed in many countries. The genes encoding resistance are carried on plasmids that can tranfer themselves from cell to cell and on tranponsons that can jump from plamids to the chromosome. Up to now, at least six resistance operon types are characterized, namely VanA, VanB, VanC, VanD, VanE and VanG. The VanA and VanB operons are detected on plasmids or in the chromosome, whereas the rest are found in the chromosome. In addition, Streptomyces, which is non-pathogenic, non-glycopeptide-producing actinomycete, also shows high-level resistance to VCM. In Streptomyces, novel genes (vanK and vanJ) are characterized with no counterparts found in the resistance clusters of pathogenic bacteria. The expression of vancomycin resistance pathway is induced by the VanS-VanR two component system, and D-Ala-D-Lac or D-Ala-D-Ser dipsipeptides are formed in place of D-Ala-D-Ala dipeptide. Thus, VCM cannot bind to pentadepsipeptide[D-Lac] or pentadepsipeptide[D-Ser]. The D-Ala-D-Lac variation shows high levels of resistance to VCM, especially in VanA type, wheras the D-Ala-D-Ser variation shows low levels of resistance. The modified pepidoglycan can interact with cross-linking enzymes (PBPs), thus cell wall is successfully formed.

Genes
* BYI23_A010880: peptidase M15D vanX D-ala-D-ala dipeptidase [K08641; EC 3.4.13.22]
* BYI23_A022870: D-alanine/D-alanine ligase [K01921; EC 6.3.2.4]
* BYI23_A012820: alanine racemase [K01775; EC 5.1.1.1]
* BYI23_A010390: alanine racemase [K01775; EC 5.1.1.1]
* BYI23_D013300: alanine racemase [K01775; EC 5.1.1.1]
* BYI23_A022930: UDP-N-acetylmuramoylalanyl-D-glutamyl-2,6-diaminopimelate/D-alanyl-D-alanyl ligase [K01929; EC 6.3.2.10]
* BYI23_A022920: phospho-N-acetylmuramoyl-pentapeptide-transferase [K01000; EC 2.7.8.13]
* BYI23_A022890: UDP-N-acetylglucosamine--N-acetylmuramyl-(pentapeptide) pyrophosphoryl-undecaprenol N-acetylglucosamine transferase [K02563; EC 2.4.1.227]
